pyruvate fermentation to (S)-lactate

Organism: Arabidopsis halleri
Source: AhalleriCyc enzyme list, placed on PMN pathways by enzyme name (computationally predicted pathway/genome database)

Reaction steps:
1. pyruvate + NADH + H+ <=> (S)-lactate + NAD+ (EC 1.1.1.27; L-LACTATE-DEHYDROGENASE-RXN)
   enzyme: L-lactate dehydrogenase, encoded by Ah7G26080, Ah5G17450
   enzyme: lactate dehydrogenase, encoded by Ah6G06930

Genes (3): Ah7G26080, Ah5G17450, Ah6G06930

Identifier: PWY-5481
Synonyms: pyruvic acid fermentation to L-lactic acid
Pathway class: Pyruvate Fermentation to Lactate
Evidence in the reference record: computational

Summary (from the reference record of this pathway):
Pyruvate, the final product of glycolysis, is often converted to lactate in the absence of oxygen. The reaction helps the organism alleviate excess of reducing power in the form of NADH. The enzyme catalyzing this reaction, lactate dehydrogenase, is found in most organisms, including both prokaryotes and eukaryotes. Although there is evidence for protein with similarity to lactate dehydrogenase in Arabidopsis, the biochemical activity and biological importance of this enzyme has not been characterized in this species. But, there is evidence that lactose dehydrogenase transcripts are up-regulated in other plant species, such as tomato, under anoxic conditions. An accompanying rise in lactate dehydrogenase activity occurs under these conditions [PMID 9426593]. pyruvate, the final product of glycolysis, is often converted to lactate in the absence of oxygen. The reaction helps the organism alleviate excess of reducing power in the form of NADH. The enzyme catalyzing this reaction, lactate dehydrogenase, is found in most organisms, including both prokaryotes and eukaryotes.
